# Coenzyme metabolism > tetrapyrrole biosynthesis > 5-aminolevulinic acid formation

Organism: Physcomitrium patens
Source: MapMan bin assignment (MapMan store resource 542)

Coenzyme metabolism > tetrapyrrole biosynthesis > 5-aminolevulinic acid formation > glutamyl-tRNA synthetase (GluRS) (1):
pp3c1_10010v3.1

Coenzyme metabolism > tetrapyrrole biosynthesis > 5-aminolevulinic acid formation > glutamyl-tRNA reductase activity (6):
- pp3c11_26760v3.1
- pp3c11_3130v3.1
- pp3c10_16860v3.1
- pp3c26_6470v3.1
- pp3c7_5080v3.1
- pp3c4_19350v3.1

Coenzyme metabolism > tetrapyrrole biosynthesis > 5-aminolevulinic acid formation > glutamate-1-semialdehyde-2,1-aminomutase (GSA) (2):
- pp3c27_4150v3.1
- pp3c16_12390v3.1

Identifier: 7.12.1
Parent bin: Coenzyme metabolism > tetrapyrrole biosynthesis
Child terms with annotated genes: Coenzyme metabolism > tetrapyrrole biosynthesis > 5-aminolevulinic acid formation > glutamyl-tRNA synthetase (GluRS) (1); Coenzyme metabolism > tetrapyrrole biosynthesis > 5-aminolevulinic acid formation > glutamyl-tRNA reductase activity (6); Coenzyme metabolism > tetrapyrrole biosynthesis > 5-aminolevulinic acid formation > glutamate-1-semialdehyde-2,1-aminomutase (GSA) (2)
